Chromatin organisation > post-translational histone modification > histone lysine methylation > AOD group histone demethylase activities
Petunia axillaris, MapMan bin assignment (PLAZA 5.0)

Identifier: 12.3.3.7
Parent bin: Chromatin organisation > post-translational histone modification > histone lysine methylation
Child terms with annotated genes: Chromatin organisation > post-translational histone modification > histone lysine methylation > AOD group histone demethylase activities > lysine-specific demethylase (LDL/KDM1) (4); Chromatin organisation > post-translational histone modification > histone lysine methylation > AOD group histone demethylase activities > lysine-specific demethylase (LDL3) (1)

Chromatin organisation > post-translational histone modification > histone lysine methylation > AOD group histone demethylase activities > lysine-specific demethylase (LDL/KDM1) (4):
Peaxi162Scf00003g03510, Peaxi162Scf00176g01518, Peaxi162Scf00287g00141, Peaxi162Scf01111g00023

Chromatin organisation > post-translational histone modification > histone lysine methylation > AOD group histone demethylase activities > lysine-specific demethylase (LDL3) (1):
Peaxi162Scf00287g00141
